Phosphate and sulfur in Salinisphaera shabanensis E1L3A
Subsystem of EMBL GEMs Salinisphaera shabanensis E1L3A, a genome-scale metabolic model of Salinisphaera shabanensis E1L3A. It holds 3 reactions and 2 genes.
The model file names no subsystems; reactions are grouped by the subsystem or pathway that their identifiers have in BiGG, VMH, KEGG or MetaCyc, so a group may be only a fragment of its pathway.

reaction | equation | compartment | EC | gene rule | PMID
FDMO3_1: FMN dependent monooxygenase  hexanesulfonate | O2 + Flavin mononucleotide reduced + Hexanesulfonate → FMN + H+ + H2O + Sulfite + Hexanal | cytosol | - | - | -
SULR_1: Sulfite reductase  NADPH2 | 4 H+ + 3 NADPH + Sulfite → 3 H2O + Hydrogen sulfide + 3 NADP+ | cytosol | 1.8.1.2 | WP_006913696.1 or WP_006913697.1 | -
FDMO4_1: FMN dependent monooxygenase  taurine | O2 + Taurine + Flavin mononucleotide reduced → FMN + H+ + H2O + Sulfite + Aminoacetaldehyde | cytosol | - | - | -